Organism: Photorhabdus hindustanensis. Proteins placed by automatic annotation (unreviewed entries).

Member: UDP-N-acetylglucosamine--undecaprenyl-phosphate N-acetylglucosaminephosphotransferase (EC 2.7.8.33). Genes: wecA (C6H66_04660, A0A2S8Q6J8)
  di-trans,octa-cis-undecaprenyl phosphate + UDP-N-acetyl-alpha-D-glucosamine = N-acetyl-alpha-D-glucosaminyl-di-trans,octa-cis-undecaprenyl diphosphate + UMP [RHEA:28090]

Pathway: LPS O-antigen biosynthesis (bacterial outer membrane biogenesis) in Photorhabdus hindustanensis.
